One subsystem of EMBL GEMs Thioclava marina 11 10 0 13, a genome-scale metabolic model of Thioclava marina 11 10 0 13: 123 reactions and 80 genes.
The model file names no subsystems; reactions are grouped by the subsystem or pathway that their identifiers have in BiGG, VMH, KEGG or MetaCyc, so a group may be only a fragment of its pathway.

- 2-octadec-11-enoyl-sn-glycerol 3-phosphate [periplasm] -> 2-octadec-11-enoyl-sn-glycerol 3-phosphate [cytosol]. 2-Acyl-sn-glycero-3-phosphatidate (n-C18:1) transporter via facilitated diffusion (periplasm), no gene assigned.
- 2-Acyl-sn-glycero-3-phosphoethanolamine (n-C12:0) [periplasm] -> 2-Acyl-sn-glycero-3-phosphoethanolamine (n-C12:0) [cytosol]. 2-Acyl-sn-glycero-3-phosphoethanolamine (n-C12:0) transporter via facilitated diffusion (periplasm), no gene assigned.
- 2-Acyl-sn-glycero-3-phosphoethanolamine (n-C14:1) [periplasm] -> 2-Acyl-sn-glycero-3-phosphoethanolamine (n-C14:1) [cytosol]. 2-Acyl-sn-glycero-3-phosphoethanolamine (n-C14:1) transporter via facilitated diffusion (periplasm), no gene assigned.
- 2-Acyl-sn-glycero-3-phosphoethanolamine (n-C16:1) [periplasm] -> 2-Acyl-sn-glycero-3-phosphoethanolamine (n-C16:1) [cytosol]. 2-Acyl-sn-glycero-3-phosphoethanolamine (n-C16:1) transporter via facilitated diffusion (periplasm), no gene assigned.
- 2-Acyl-sn-glycero-3-phosphoethanolamine (n-C18:1) [periplasm] -> 2-Acyl-sn-glycero-3-phosphoethanolamine (n-C18:1) [cytosol]. 2-Acyl-sn-glycero-3-phosphoethanolamine (n-C18:1) transporter via facilitated diffusion (periplasm), no gene assigned.
- H+ [periplasm] + 2-Dehydro-D-gluconate [periplasm] -> H+ [cytosol] + 2-Dehydro-D-gluconate [cytosol]. 2DHGLCNkt tpp, no gene assigned.
- H+ [periplasm] + 3-Methylbutanoic acid [periplasm] -> H+ [cytosol] + 3-Methylbutanoic acid [cytosol]. H+/Isovalerate symport (periplasm), encoded by WP_078525422.1.
- Sodium [periplasm] + 3-Methylbutanoic acid [periplasm] -> Sodium [cytosol] + 3-Methylbutanoic acid [cytosol]. Na+/Isovalerate symport (periplasm), encoded by WP_078525422.1.
- H+ [periplasm] + 4-Hydroxybenzaldehyde [periplasm] -> H+ [cytosol] + 4-Hydroxybenzaldehyde [cytosol]. 4-hydroxybenzoaldehyde transport in via proton symport  (periplasm), no gene assigned.
- H+ [periplasm] + 4-Hydroxyphenylacetate [periplasm] -> H+ [cytosol] + 4-Hydroxyphenylacetate [cytosol]. 4 hydroxyphenylacetate transport in via proton symport periplasm, encoded by WP_078574839.1.
- Acetate [periplasm] + H+ [periplasm] <-> Acetate [cytosol] + H+ [cytosol]. Acetate reversible transport via proton symport (periplasm), encoded by WP_078525422.1.
- Acetate [periplasm] + Sodium [periplasm] <-> Acetate [cytosol] + Sodium [cytosol]. Na+/Acetate symport (periplasm), encoded by WP_078525422.1.
- Adenine [periplasm] + H+ [periplasm] <-> Adenine [cytosol] + H+ [cytosol]. Adenine transport via proton symport (reversible) (periplasm), encoded by WP_093470155.1.
- Adenosine [periplasm] + H+ [periplasm] <-> Adenosine [cytosol] + H+ [cytosol]. Adenosine transport in via proton symport (periplasm), no gene assigned.
- ATP [cytosol] + H2O [cytosol] + D-Alanyl-D-alanine [periplasm] -> ADP [cytosol] + D-Alanyl-D-alanine [cytosol] + H+ [cytosol] + Phosphate [cytosol]. D-alanyl-D-alanine (DalaDala) transport via ABC system (periplasm), encoded by (WP_078528324.1 and WP_078528327.1 and WP_078528330.1 and WP_078573305.1 and WP_078574601.1) or (WP_078528324.1 and WP_078528327.1 and WP_078573305.1 and WP_078574601.1 and WP_078574604.1) or (WP_078528849.1 and WP_078529028.1 and WP_078573416.1 and WP_078573417.1 and WP_078574241.1).
- L-Asparagine [periplasm] + H+ [periplasm] <-> L-Asparagine [cytosol] + H+ [cytosol]. L-asparagine reversible transport via proton symport (periplasm), no gene assigned.
- ATP [cytosol] + H2O [cytosol] + L-Aspartate [periplasm] -> ADP [cytosol] + L-Aspartate [cytosol] + H+ [cytosol] + Phosphate [cytosol]. L-aspartate transport via ABC system (periplasm) (EC 3.6.3.21), encoded by WP_078525671.1 and WP_078525673.1 and WP_078525675.1 and WP_078525677.1.
- ATP [cytosol] + H2O [cytosol] + Butanesulfonate [periplasm] -> ADP [cytosol] + Butanesulfonate [cytosol] + H+ [cytosol] + Phosphate [cytosol]. Butanesulfonate transport via ABC system (periplasm), encoded by WP_078574685.1 and WP_078574956.1 and WP_078574957.1.
- Butyrate (n-C4:0) [periplasm] + H+ [periplasm] <-> Butyrate (n-C4:0) [cytosol] + H+ [cytosol]. Butyrate transport via proton symport, reversible (periplasm), encoded by WP_078525422.1.
- Butyrate (n-C4:0) [periplasm] + Sodium [periplasm] -> Butyrate (n-C4:0) [cytosol] + Sodium [cytosol]. Butyrate transport via sodium symport (periplasm), encoded by WP_078525422.1.
- H+ [periplasm] + Benzaldehyde [periplasm] -> H+ [cytosol] + Benzaldehyde [cytosol]. Benzaldehyde transport in via proton symport (periplasm), no gene assigned.
- ATP [cytosol] + H2O [cytosol] + Calcium [periplasm] -> ADP [cytosol] + Calcium [cytosol] + H+ [cytosol] + Phosphate [cytosol]. Calcium transport via ABC system (periplasm) (EC 3.6.3.8), encoded by WP_078574554.1.
- Catechol [periplasm] <-> Catechol [cytosol]. Catechol transport via diffusion   periplasm, no gene assigned.
- ATP [cytosol] + H2O [cytosol] + Cys-Gly [periplasm] -> ADP [cytosol] + Cys-Gly [cytosol] + H+ [cytosol] + Phosphate [cytosol]. L-Cysteinylglycine (Cys-Gly) transport via ABC system (periplasm), encoded by (WP_078528324.1 and WP_078528327.1 and WP_078528330.1 and WP_078573305.1 and WP_078574601.1) or (WP_078528324.1 and WP_078528327.1 and WP_078573305.1 and WP_078574601.1 and WP_078574604.1).
- Choline [periplasm] + H+ [periplasm] -> Choline [cytosol] + H+ [cytosol]. Choline transport via proton symport (periplasm), encoded by WP_078574692.1.
- CO2 [periplasm] <-> CO2 [cytosol]. CO2 transporter via diffusion (periplasm), spontaneous (no gene).
- D-Alanine [periplasm] + H+ [periplasm] -> D-Alanine [cytosol] + H+ [cytosol]. D-alanine transport in via proton symport (periplasm), no gene assigned.
- H+ [periplasm] + 1-deoxy-D-xylulose [periplasm] -> 1-deoxy-D-xylulose [cytosol] + H+ [cytosol]. 1-deoxy-d-xyluose transport, no gene assigned.
- Ethanol [periplasm] <-> Ethanol [cytosol]. Ethanol reversible transport via diffusion (periplasm), spontaneous (no gene).
- GTP [cytosol] + H2O [cytosol] + Fe2+ [periplasm] -> Fe2+ [cytosol] + GDP [cytosol] + H+ [cytosol] + Phosphate [cytosol]. Iron (II) transport via ABC system (GTP) (periplasm), encoded by WP_078573319.1.
- GTP [cytosol] + H2O [cytosol] + Fe3+ [periplasm] -> Fe3+ [cytosol] + GDP [cytosol] + H+ [cytosol] + Phosphate [cytosol]. Iron (III) transport via ABC system (GTP) (periplasm), encoded by WP_078573319.1.
- ATP [cytosol] + Enterochelin [cytosol] + H2O [cytosol] -> ADP [cytosol] + H+ [cytosol] + Phosphate [cytosol] + Enterochelin [periplasm]. Enterochelin transport2 via ABC system periplasm, encoded by WP_078574290.1.
- Formamide [cytosol] <-> Formamide [periplasm]. Formamide transport, no gene assigned.
- ATP [cytosol] + H2O [cytosol] + Sn-Glycero-3-phosphocholine [periplasm] -> ADP [cytosol] + Sn-Glycero-3-phosphocholine [cytosol] + H+ [cytosol] + Phosphate [cytosol]. Sn-glycerol-3-phosphocholine transport via ABC system (periplasm), encoded by WP_078527129.1 and WP_078573551.1 and WP_078573552.1 and WP_078573553.1.
- ATP [cytosol] + H2O [cytosol] + Sn-Glycero-3-phosphoethanolamine [periplasm] -> ADP [cytosol] + Sn-Glycero-3-phosphoethanolamine [cytosol] + H+ [cytosol] + Phosphate [cytosol]. Sn-glycerol-3-phosphoethanolamine transport via ABC system (periplasm), encoded by WP_078527129.1 and WP_078573551.1 and WP_078573552.1 and WP_078573553.1.
- ATP [cytosol] + H2O [cytosol] + Glycerophosphoglycerol [periplasm] -> ADP [cytosol] + Glycerophosphoglycerol [cytosol] + H+ [cytosol] + Phosphate [cytosol]. Sn-glycerol-3-phosphoglycerol transport via ABC system (periplasm), encoded by WP_078527129.1 and WP_078573551.1 and WP_078573552.1 and WP_078573553.1.
- ATP [cytosol] + H2O [cytosol] + D-Glucose [periplasm] -> ADP [cytosol] + D-Glucose [cytosol] + H+ [cytosol] + Phosphate [cytosol]. D-glucose transport via ABC system (periplasm) (EC 3.6.3.17), encoded by WP_038076548.1 and WP_078574781.1 and WP_078574782.1 and WP_093470144.1.
- ATP [cytosol] + H2O [cytosol] + L-Glutamine [periplasm] -> ADP [cytosol] + L-Glutamine [cytosol] + H+ [cytosol] + Phosphate [cytosol]. L-glutamine transport via ABC system (periplasm) (EC 3.6.3.21), encoded by WP_078530385.1 and WP_078530386.1.
- ATP [cytosol] + H2O [cytosol] + L-Glutamate [periplasm] -> ADP [cytosol] + L-Glutamate [cytosol] + H+ [cytosol] + Phosphate [cytosol]. L-glutamate transport via ABC system (periplasm) (EC 3.6.3.21), encoded by WP_078525671.1 and WP_078525673.1 and WP_078525675.1 and WP_078525677.1.
- ATP [cytosol] + H2O [cytosol] + Glycine betaine [periplasm] -> ADP [cytosol] + Glycine betaine [cytosol] + H+ [cytosol] + Phosphate [cytosol]. Glycine betaine transport via ABC system (periplasm), encoded by WP_078528879.1 and WP_078528881.1 and WP_078528883.1.
- ATP [cytosol] + H2O [cytosol] + Glycerol 2-phosphate [periplasm] -> ADP [cytosol] + Glycerol 2-phosphate [cytosol] + H+ [cytosol] + Phosphate [cytosol]. Sn-Glycerol 2-phosphate transport via ABC system (periplasm), encoded by WP_078527129.1 and WP_078573551.1 and WP_078573552.1 and WP_078573553.1.
- ATP [cytosol] + H2O [cytosol] + Glycerol 3-phosphate [periplasm] -> ADP [cytosol] + Glycerol 3-phosphate [cytosol] + H+ [cytosol] + Phosphate [cytosol]. Sn-Glycerol 3-phosphate transport via ABC system (periplasm) (EC 3.6.3.20), encoded by WP_078527129.1 and WP_078573551.1 and WP_078573552.1 and WP_078573553.1.
- Glycerol [cytosol] <-> Glycerol [periplasm]. Glycerol transport via channel (periplasm), spontaneous (no gene).
- Guanine [periplasm] + H+ [periplasm] -> Guanine [cytosol] + H+ [cytosol]. Guanine transport in via proton symport (periplasm), encoded by WP_093470155.1.
- Guanine [periplasm] <-> Guanine [cytosol]. Guanine transport via diffusion (periplasm), encoded by WP_093470155.1.
- H2O [periplasm] <-> H2O [cytosol]. H2O transport via diffusion (periplasm), spontaneous (no gene).
- ATP [cytosol] + H2O [cytosol] + L-Histidine [periplasm] -> ADP [cytosol] + H+ [cytosol] + L-Histidine [cytosol] + Phosphate [cytosol]. L-histidine transport via ABC system (periplasm) (EC 3.6.3.21), encoded by (WP_078530385.1 and WP_078530386.1) or (WP_078525671.1 and WP_078525673.1 and WP_078525675.1 and WP_078525677.1).
- H+ [periplasm] + L-Histidine [periplasm] <-> H+ [cytosol] + L-Histidine [cytosol]. L-histidine reversible transport via proton symport (periplasm), no gene assigned.
- ATP [cytosol] + H2O [cytosol] + L-Isoleucine [periplasm] -> ADP [cytosol] + H+ [cytosol] + L-Isoleucine [cytosol] + Phosphate [cytosol]. L-isoleucine transport via ABC system (periplasm), encoded by WP_078525671.1 and WP_078525673.1 and WP_078525675.1 and WP_078525677.1.
- ATP [cytosol] + H2O [cytosol] + Isethionic acid [periplasm] -> ADP [cytosol] + H+ [cytosol] + Isethionic acid [cytosol] + Phosphate [cytosol]. Isethionate transport via ABC system (periplasm), encoded by WP_078574685.1 and WP_078574956.1 and WP_078574957.1.
- ATP [cytosol] + H2O [cytosol] + KDO(2)-lipid IV(A) [cytosol] -> ADP [cytosol] + H+ [cytosol] + Phosphate [cytosol] + KDO(2)-lipid IV(A) [periplasm]. KDO(2)-lipid IV A transport via ABC system (periplasm), encoded by WP_078574486.1 or WP_093470124.1.
- ATP [cytosol] + H2O [cytosol] + L-Leucine [periplasm] -> ADP [cytosol] + H+ [cytosol] + L-Leucine [cytosol] + Phosphate [cytosol]. L-leucine transport via ABC system (periplasm), encoded by (WP_078525671.1 and WP_078525673.1 and WP_078525675.1 and WP_078525677.1) or (WP_078526057.1 and WP_078526061.1 and WP_078526063.1 and WP_078573804.1 and WP_078573805.1) or (WP_078526061.1 and WP_078526063.1 and WP_078530285.1 and WP_078573804.1 and WP_078573805.1).
- Methanol [periplasm] <-> Methanol [cytosol]. Methanol reversible transport via diffusion (periplasm), spontaneous (no gene).
- ATP [cytosol] + H2O [cytosol] + L-Methionine [periplasm] -> ADP [cytosol] + H+ [cytosol] + L-Methionine [cytosol] + Phosphate [cytosol]. L-methionine transport via ABC system (periplasm), encoded by WP_078525671.1 and WP_078525673.1 and WP_078525675.1 and WP_078525677.1.
- H+ [periplasm] + Mn2+ [periplasm] -> H+ [cytosol] + Mn2+ [cytosol]. Manganese (Mn+2) transport in via proton symport (periplasm), encoded by WP_078530141.1.
- ATP [cytosol] + H2O [cytosol] + Methanesulfonate [periplasm] -> ADP [cytosol] + H+ [cytosol] + Methanesulfonate [cytosol] + Phosphate [cytosol]. Methanesulfonate transport via ABC system (periplasm), encoded by WP_078574685.1 and WP_078574956.1 and WP_078574957.1.
- Formate [cytosol] + Oxalate [periplasm] <-> Oxalate [cytosol] + Formate [periplasm]. Oxalate:Formate antiporter (periplasm), no gene assigned.
- ATP [cytosol] + H2O [cytosol] + 1,2-didodecanoyl-sn-glycerol 3-phosphate [cytosol] -> ADP [cytosol] + H+ [cytosol] + Phosphate [cytosol] + 1,2-didodecanoyl-sn-glycerol 3-phosphate [periplasm]. Phosphatidate transport via ABC system (n-C12:0, periplasm), encoded by WP_078574486.1 or WP_093470124.1.
- ATP [cytosol] + H2O [cytosol] + 1,2-ditetradecanoyl-sn-glycerol 3-phosphate [cytosol] -> ADP [cytosol] + H+ [cytosol] + Phosphate [cytosol] + 1,2-ditetradecanoyl-sn-glycerol 3-phosphate [periplasm]. Phosphatidate transport via ABC system (n-C14:0, periplasm), encoded by WP_078574486.1 or WP_093470124.1.
- ATP [cytosol] + H2O [cytosol] + 1,2-ditetradec-7-enoyl-sn-glycerol 3-phosphate [cytosol] -> ADP [cytosol] + H+ [cytosol] + Phosphate [cytosol] + 1,2-ditetradec-7-enoyl-sn-glycerol 3-phosphate [periplasm]. Phosphatidate transport via ABC system (n-C14:1, periplasm), encoded by WP_078574486.1 or WP_093470124.1.
- ATP [cytosol] + H2O [cytosol] + 1,2-dihexadecanoyl-sn-glycerol 3-phosphate [cytosol] -> ADP [cytosol] + H+ [cytosol] + Phosphate [cytosol] + 1,2-dihexadecanoyl-sn-glycerol 3-phosphate [periplasm]. Phosphatidate transport via ABC system (n-C16:0, periplasm), encoded by WP_078574486.1 or WP_093470124.1.
- ATP [cytosol] + H2O [cytosol] + 1,2-dihexadec-9-enoyl-sn-glycerol 3-phosphate [cytosol] -> ADP [cytosol] + H+ [cytosol] + Phosphate [cytosol] + 1,2-dihexadec-9-enoyl-sn-glycerol 3-phosphate [periplasm]. Phosphatidate transport via ABC system (n-C16:1, periplasm), encoded by WP_078574486.1 or WP_093470124.1.
- ATP [cytosol] + H2O [cytosol] + 1,2-dioctadecanoyl-sn-glycerol 3-phosphate [cytosol] -> ADP [cytosol] + H+ [cytosol] + Phosphate [cytosol] + 1,2-dioctadecanoyl-sn-glycerol 3-phosphate [periplasm]. Phosphatidate transport via ABC system (n-C18:0, periplasm), encoded by WP_078574486.1 or WP_093470124.1.
- ATP [cytosol] + H2O [cytosol] + 1,2-dioctadec-11-enoyl-sn-glycerol 3-phosphate [cytosol] -> ADP [cytosol] + H+ [cytosol] + Phosphate [cytosol] + 1,2-dioctadec-11-enoyl-sn-glycerol 3-phosphate [periplasm]. Phosphatidate transport via ABC system (n-C18:1, periplasm), encoded by WP_078574486.1 or WP_093470124.1.
- ATP [cytosol] + H2O [cytosol] + Phosphatidylethanolamine (didodecanoyl, n-C12:0) [cytosol] -> ADP [cytosol] + H+ [cytosol] + Phosphate [cytosol] + Phosphatidylethanolamine (didodecanoyl, n-C12:0) [periplasm]. Phosphatidylethanolamine transport via ABC system (n-C12:0, periplasm), encoded by WP_078574154.1 or WP_078574486.1 or WP_093470124.1.
- ATP [cytosol] + H2O [cytosol] + Phosphatidylethanolamine (ditetradecanoyl, n-C14:0) [cytosol] -> ADP [cytosol] + H+ [cytosol] + Phosphate [cytosol] + Phosphatidylethanolamine (ditetradecanoyl, n-C14:0) [periplasm]. Phosphatidylethanolamine transport via ABC system (n-C14:0, periplasm), encoded by WP_078574486.1 or WP_093470124.1.
- ATP [cytosol] + H2O [cytosol] + Phosphatidylethanolamine (ditetradec-7-enoyl, n-C14:1) [cytosol] -> ADP [cytosol] + H+ [cytosol] + Phosphate [cytosol] + Phosphatidylethanolamine (ditetradec-7-enoyl, n-C14:1) [periplasm]. Phosphatidylethanolamine transport via ABC system (n-C14:1, periplasm), encoded by WP_078574486.1 or WP_093470124.1.
- ATP [cytosol] + H2O [cytosol] + Phosphatidylethanolamine (dihexadecanoyl, n-C16:0) [cytosol] -> ADP [cytosol] + H+ [cytosol] + Phosphate [cytosol] + Phosphatidylethanolamine (dihexadecanoyl, n-C16:0) [periplasm]. Phosphatidylethanolamine transport via ABC system (n-C16:0, periplasm), encoded by WP_078574154.1 or WP_078574486.1 or WP_093470124.1.
- ATP [cytosol] + H2O [cytosol] + Phosphatidylethanolamine (dihexadec-9enoyl, n-C16:1) [cytosol] -> ADP [cytosol] + H+ [cytosol] + Phosphate [cytosol] + Phosphatidylethanolamine (dihexadec-9enoyl, n-C16:1) [periplasm]. Phosphatidylethanolamine transport via ABC system (n-C16:1, periplasm), encoded by WP_078574154.1 or WP_078574486.1 or WP_093470124.1.
- ATP [cytosol] + H2O [cytosol] + Phosphatidylethanolamine (dioctadecanoyl, n-C18:0) [cytosol] -> ADP [cytosol] + H+ [cytosol] + Phosphate [cytosol] + Phosphatidylethanolamine (dioctadecanoyl, n-C18:0) [periplasm]. Phosphatidylethanolamine transport via ABC system (n-C18:0, periplasm), encoded by WP_078574154.1 or WP_078574486.1 or WP_093470124.1.
- ATP [cytosol] + H2O [cytosol] + Phosphatidylethanolamine (dioctadec-11-enoyl, n-C18:1) [cytosol] -> ADP [cytosol] + H+ [cytosol] + Phosphate [cytosol] + Phosphatidylethanolamine (dioctadec-11-enoyl, n-C18:1) [periplasm]. Phosphatidylethanolamine transport via ABC system (n-C18:1, periplasm), encoded by WP_078574154.1 or WP_078574486.1 or WP_093470124.1.
- ATP [cytosol] + H2O [cytosol] + Phosphatidylglycerol (didodecanoyl, n-C12:0) [cytosol] -> ADP [cytosol] + H+ [cytosol] + Phosphate [cytosol] + Phosphatidylglycerol (didodecanoyl, n-C12:0) [periplasm]. Phosphatidylglycerol transport via ABC system (n-C12:0, periplasm), encoded by WP_078574486.1 or WP_093470124.1.
- ATP [cytosol] + H2O [cytosol] + Phosphatidylglycerol (ditetradecanoyl, n-C14:0) [cytosol] -> ADP [cytosol] + H+ [cytosol] + Phosphate [cytosol] + Phosphatidylglycerol (ditetradecanoyl, n-C14:0) [periplasm]. Phosphatidylglycerol transport via ABC system (n-C14:0, periplasm), encoded by WP_078574486.1 or WP_093470124.1.
- ATP [cytosol] + H2O [cytosol] + Phosphatidylglycerol (ditetradec-7-enoyl, n-C14:1) [cytosol] -> ADP [cytosol] + H+ [cytosol] + Phosphate [cytosol] + Phosphatidylglycerol (ditetradec-7-enoyl, n-C14:1) [periplasm]. Phosphatidylglycerol transport via ABC system (n-C14:1, periplasm), encoded by WP_078574486.1 or WP_093470124.1.
- ATP [cytosol] + H2O [cytosol] + Phosphatidylglycerol (dihexadecanoyl, n-C16:0) [cytosol] -> ADP [cytosol] + H+ [cytosol] + Phosphate [cytosol] + Phosphatidylglycerol (dihexadecanoyl, n-C16:0) [periplasm]. Phosphatidylglycerol transport via ABC system (n-C16:0, periplasm), encoded by WP_078574486.1 or WP_093470124.1.
- ATP [cytosol] + H2O [cytosol] + Phosphatidylglycerol (dihexadec-9-enoyl, n-C16:1) [cytosol] -> ADP [cytosol] + H+ [cytosol] + Phosphate [cytosol] + Phosphatidylglycerol (dihexadec-9-enoyl, n-C16:1) [periplasm]. Phosphatidylglycerol transport via ABC system (n-C16:1, periplasm), encoded by WP_078574486.1 or WP_093470124.1.
- ATP [cytosol] + H2O [cytosol] + Phosphatidylglycerol (dioctadecanoyl, n-C18:0) [cytosol] -> ADP [cytosol] + H+ [cytosol] + Phosphate [cytosol] + Phosphatidylglycerol (dioctadecanoyl, n-C18:0) [periplasm]. Phosphatidylglycerol transport via ABC system (n-C18:0, periplasm), encoded by WP_078574486.1 or WP_093470124.1.
- ATP [cytosol] + H2O [cytosol] + Phosphatidylglycerol (dioctadec-11-enoyl, n-C18:1) [cytosol] -> ADP [cytosol] + H+ [cytosol] + Phosphate [cytosol] + Phosphatidylglycerol (dioctadec-11-enoyl, n-C18:1) [periplasm]. Phosphatidylglycerol transport via ABC system (n-C18:1, periplasm), encoded by WP_078574486.1 or WP_093470124.1.
- ATP [cytosol] + H2O [cytosol] + Phosphatidylglycerophosphate (didodecanoyl, n-C12:0) [cytosol] -> ADP [cytosol] + H+ [cytosol] + Phosphate [cytosol] + Phosphatidylglycerophosphate (didodecanoyl, n-C12:0) [periplasm]. Phosphatidylglycerophosphate transport via ABC system (n-C12:0, periplasm), encoded by WP_078574154.1 or WP_078574486.1 or WP_093470124.1.
- ATP [cytosol] + H2O [cytosol] + Phosphatidylglycerophosphate (ditetradecanoyl, n-C14:0) [cytosol] -> ADP [cytosol] + H+ [cytosol] + Phosphate [cytosol] + Phosphatidylglycerophosphate (ditetradecanoyl, n-C14:0) [periplasm]. Phosphatidylglycerophosphate transport via ABC system (n-C14:0, periplasm), encoded by WP_078574486.1 or WP_093470124.1.
- ATP [cytosol] + H2O [cytosol] + Phosphatidylglycerophosphate (ditetradec-7-enoyl, n-C14:1) [cytosol] -> ADP [cytosol] + H+ [cytosol] + Phosphate [cytosol] + Phosphatidylglycerophosphate (ditetradec-7-enoyl, n-C14:1) [periplasm]. Phosphatidylglycerophosphate transport via ABC system (n-C14:1, periplasm), encoded by WP_078574486.1 or WP_093470124.1.
- ATP [cytosol] + H2O [cytosol] + Phosphatidylglycerophosphate (dihexadecanoyl, n-C16:0) [cytosol] -> ADP [cytosol] + H+ [cytosol] + Phosphate [cytosol] + Phosphatidylglycerophosphate (dihexadecanoyl, n-C16:0) [periplasm]. Phosphatidylglycerophosphate transport via ABC system (n-C16:0, periplasm), encoded by WP_078574154.1 or WP_078574486.1 or WP_093470124.1.
- ATP [cytosol] + H2O [cytosol] + Phosphatidylglycerophosphate (dihexadec-9-enoyl, n-C16:1) [cytosol] -> ADP [cytosol] + H+ [cytosol] + Phosphate [cytosol] + Phosphatidylglycerophosphate (dihexadec-9-enoyl, n-C16:1) [periplasm]. Phosphatidylglycerophosphate transport via ABC system (n-C16:1, periplasm), encoded by WP_078574154.1 or WP_078574486.1 or WP_093470124.1.
- ATP [cytosol] + H2O [cytosol] + Phosphatidylglycerophosphate (dioctadecanoyl, n-C18:0) [cytosol] -> ADP [cytosol] + H+ [cytosol] + Phosphate [cytosol] + Phosphatidylglycerophosphate (dioctadecanoyl, n-C18:0) [periplasm]. Phosphatidylglycerophosphate transport via ABC system (n-C18:0, periplasm), encoded by WP_078574154.1 or WP_078574486.1 or WP_093470124.1.
- ATP [cytosol] + H2O [cytosol] + Phosphatidylglycerophosphate (dioctadec-11-enoyl, n-C18:1) [cytosol] -> ADP [cytosol] + H+ [cytosol] + Phosphate [cytosol] + Phosphatidylglycerophosphate (dioctadec-11-enoyl, n-C18:1) [periplasm]. Phosphatidylglycerophosphate transport via ABC system (n-C18:1, periplasm), encoded by WP_078574154.1 or WP_078574486.1 or WP_093470124.1.
- H+ [periplasm] + Propionate (n-C3:0) [periplasm] -> H+ [cytosol] + Propionate (n-C3:0) [cytosol]. H+/Propionate symporter (periplasm), encoded by WP_078525422.1.
- Sodium [periplasm] + Propionate (n-C3:0) [periplasm] -> Sodium [cytosol] + Propionate (n-C3:0) [cytosol]. Na+/Propionate symporter (periplasm), encoded by WP_078525422.1.
- ATP [cytosol] + H2O [cytosol] + L-Proline [periplasm] -> ADP [cytosol] + H+ [cytosol] + Phosphate [cytosol] + L-Proline [cytosol]. L-proline transport via ABC system (periplasm), encoded by (WP_078528879.1 and WP_078528881.1 and WP_078528883.1) or (WP_078525671.1 and WP_078525673.1 and WP_078525675.1 and WP_078525677.1).
- ATP [cytosol] + H2O [cytosol] + L-Prolinylglycine [periplasm] -> ADP [cytosol] + H+ [cytosol] + Phosphate [cytosol] + L-Prolinylglycine [cytosol]. L-Prolinylglycine (Pro-Gly) transport via ABC system (periplasm), encoded by (WP_078528324.1 and WP_078528327.1 and WP_078528330.1 and WP_078573305.1 and WP_078574601.1) or (WP_078528324.1 and WP_078528327.1 and WP_078573305.1 and WP_078574601.1 and WP_078574604.1).
- ATP [cytosol] + H2O [cytosol] + Putrescine [periplasm] -> ADP [cytosol] + H+ [cytosol] + Phosphate [cytosol] + Putrescine [cytosol]. Putrescine transport via ABC system (periplasm) (EC 3.6.3.31), encoded by WP_078575120.1 or (WP_078525561.1 and WP_078525563.1 and WP_078573689.1 and WP_093469923.1) or (WP_078527507.1 and WP_078527509.1 and WP_078574141.1 and WP_093469857.1) or (WP_078527509.1 and WP_078574140.1 and WP_078574141.1 and WP_093469857.1) or (WP_078527511.1 and WP_078574589.1 and WP_078575120.1 and WP_093469857.1) or (WP_078573174.1 and WP_078574140.1 and WP_078574141.1 and WP_078574585.1) or (WP_078574140.1 and WP_078574141.1 and WP_078574589.1 and WP_093469857.1) or (WP_078574617.1 and WP_078574618.1 and WP_078575120.1 and WP_093469857.1).
- P-methyltoluene [periplasm] <-> P-methyltoluene [cytosol]. P XYLtpp, no gene assigned.
- H+ [periplasm] + Pyruvate [periplasm] <-> H+ [cytosol] + Pyruvate [cytosol]. Pyruvate reversible transport via proton symport (periplasm), encoded by WP_078525422.1.
- Sodium [periplasm] + Pyruvate [periplasm] -> Sodium [cytosol] + Pyruvate [cytosol]. Pyruvate transport via sodium symport, encoded by WP_078525422.1.
- ATP [cytosol] + H2O [cytosol] + D-Ribose [periplasm] -> ADP [cytosol] + H+ [cytosol] + Phosphate [cytosol] + D-Ribose [cytosol]. D-ribose transport via ABC system (periplasm) (EC 3.6.3.17), encoded by WP_078575059.1.
- ATP [cytosol] + H2O [cytosol] + Salmochelin-S4 [cytosol] -> ADP [cytosol] + H+ [cytosol] + Phosphate [cytosol] + Salmochelin-S4 [periplasm]. Salmochelin S4 transport via ABC system periplasm, encoded by WP_078574290.1.
- ATP [cytosol] + H2O [cytosol] + Spermidine [periplasm] -> ADP [cytosol] + H+ [cytosol] + Phosphate [cytosol] + Spermidine [cytosol]. Spermidine transport via ABC system (periplasm) (EC 3.6.3.31), encoded by (WP_078525561.1 and WP_078525563.1 and WP_078573689.1 and WP_093469923.1) or (WP_078527511.1 and WP_078574589.1 and WP_078575120.1 and WP_093469857.1) or (WP_078574617.1 and WP_078574618.1 and WP_078575120.1 and WP_093469857.1).
- Succinate [cytosol] + L-tartrate [periplasm] <-> L-tartrate [cytosol] + Succinate [periplasm]. Tartrate/succinate antiporter (periplasm), no gene assigned.
- ATP [cytosol] + H2O [cytosol] + Taurine [periplasm] -> ADP [cytosol] + H+ [cytosol] + Phosphate [cytosol] + Taurine [cytosol]. Taurine transport via ABC system (periplasm) (EC 3.6.3.36), encoded by WP_078574685.1 and WP_078574956.1 and WP_078574957.1.
- H+ [periplasm] + 4-Hydroxybenzoate [periplasm] <-> 4-Hydroxybenzoate [cytosol] + H+ [cytosol]. UHBZ1t LPAREN pp RPAREN, no gene assigned.
- Urea [periplasm] <-> Urea [cytosol]. Urea transport via facilitate diffusion (periplasm), no gene assigned.
- H+ [periplasm] + Uridine [periplasm] <-> H+ [cytosol] + Uridine [cytosol]. Uridine transport in via proton symport (periplasm), no gene assigned.
- ATP [cytosol] + H2O [cytosol] + L-Valine [periplasm] -> ADP [cytosol] + H+ [cytosol] + Phosphate [cytosol] + L-Valine [cytosol]. L-valine transport via ABC system (periplasm), encoded by WP_078525671.1 and WP_078525673.1 and WP_078525675.1 and WP_078525677.1.
- H+ [periplasm] + Xanthine [periplasm] -> H+ [cytosol] + Xanthine [cytosol]. Xanthine transport in via proton symport (periplasm), encoded by WP_093470155.1.
- Xanthine [periplasm] <-> Xanthine [cytosol]. Xanthine reversible transport (periplasm), no gene assigned.
- ATP [cytosol] + H2O [cytosol] + L-Arginine [periplasm] -> ADP [cytosol] + L-Arginine [cytosol] + H+ [cytosol] + Phosphate [cytosol]. L-arginine transport via ABC system (periplasm) (EC 3.6.3.21), encoded by (WP_078530385.1 and WP_078530386.1) or (WP_078525671.1 and WP_078525673.1 and WP_078525675.1 and WP_078525677.1).
- L-Arginine [cytosol] + H+ [periplasm] -> H+ [cytosol] + L-Arginine [periplasm]. L-arginine transport out via proton antiport (cytoplasm to periplasm), encoded by WP_078528885.1.
- ATP [cytosol] + L-Cysteine [cytosol] + H2O [cytosol] -> ADP [cytosol] + H+ [cytosol] + Phosphate [cytosol] + L-Cysteine [periplasm]. L-cysteine export via ABC system (cytoplasm to periplasm) (EC 3.6.3.21), encoded by WP_078573774.1 and WP_078573775.1.
- ATP [cytosol] + H2O [cytosol] + L-Cysteine [periplasm] -> ADP [cytosol] + L-Cysteine [cytosol] + H+ [cytosol] + Phosphate [cytosol]. L-cysteine uptake via ABC system (periplasm) (EC 3.6.3.21), encoded by WP_078530385.1 and WP_078530387.1 and WP_078574548.1.
- L-Cysteine [cytosol] -> L-Cysteine [periplasm]. L-cysteine export via facilitated transport, encoded by WP_078575188.1.
- H+ [periplasm] + D Arabinose [periplasm] -> H+ [cytosol] + D Arabinose [cytosol]. D-arabinose transport via proton symport (periplasm), no gene assigned.
- H+ [periplasm] + D Arabinose [cytosol] -> H+ [cytosol] + D Arabinose [periplasm]. D-arabinose transport via proton antiport (periplasm), encoded by WP_078574129.1.
- ATP [cytosol] + Reduced glutathione [cytosol] + H2O [cytosol] -> ADP [cytosol] + H+ [cytosol] + Phosphate [cytosol] + Reduced glutathione [periplasm]. Glutathione export via ABC system (cytoplasm to periplasm), encoded by WP_078573774.1 and WP_078573775.1.
- ATP [cytosol] + H2O [cytosol] + Reduced glutathione [periplasm] -> ADP [cytosol] + Reduced glutathione [cytosol] + H+ [cytosol] + Phosphate [cytosol]. Reduced glutathione via ABC system (periplasm), encoded by (WP_078529028.1 and WP_078574579.1 and WP_078575275.1 and WP_093470184.1) or (WP_078529028.1 and WP_078574990.1 and WP_078575275.1 and WP_093470184.1).
- H+ [cytosol] + Indole [cytosol] -> H+ [periplasm] + Indole [periplasm]. Indole transport via proton symport, irreversible (periplasm), encoded by WP_078573709.1.
- H+ [periplasm] + Indole [periplasm] <-> H+ [cytosol] + Indole [cytosol]. Indole transport via proton symport, reversible (periplasm), no gene assigned.
- Lactose [cytosol] + H+ [periplasm] -> H+ [cytosol] + Lactose [periplasm]. Lactose transport via proton aniport (periplasm), encoded by WP_078525717.1.
- H+ [periplasm] + Lactose [periplasm] <-> H+ [cytosol] + Lactose [cytosol]. Lactose transport via proton symport (periplasm), no gene assigned.
- ATP [cytosol] + H2O [cytosol] + L-Lysine [periplasm] -> ADP [cytosol] + H+ [cytosol] + L-Lysine [cytosol] + Phosphate [cytosol]. L-lysine transport via ABC system (periplasm) (EC 3.6.3.21), encoded by WP_078530385.1 and WP_078530386.1.
- L-Lysine [cytosol] + H+ [periplasm] -> H+ [cytosol] + L-Lysine [periplasm]. L-lysine transport out via proton antiport (cytoplasm to periplasm), encoded by WP_078528885.1 or WP_078573915.1.
- H+ [periplasm] + Melibiose [periplasm] -> H+ [cytosol] + Melibiose [cytosol]. Melibiose transport in via symport (periplasm), no gene assigned.
- Melibiose [cytosol] + H+ [periplasm] -> H+ [cytosol] + Melibiose [periplasm]. Melibiose transport in via antiport (periplasm), encoded by WP_078525717.1.
- L-Threonine [cytosol] + H+ [periplasm] -> H+ [cytosol] + L-Threonine [periplasm]. L-threonine efflux transport via proton antiport (periplasm), encoded by WP_078528471.1.
- H+ [periplasm] + L-Threonine [periplasm] <-> H+ [cytosol] + L-Threonine [cytosol]. L-threonine reversible transport via proton symport (periplasm), no gene assigned.

Subsystem: Transport, Inner Membrane